Histidine metabolism - Budorcas taxicolor (takin)
KEGG pathway btax00340
Organism: Budorcas taxicolor (takin) (Eukaryotes > Animals > Mammals > Artiodactyla)
Derived from the reference map by orthology, which does not show that the pathway is active here.
Class: Metabolism > Amino acid metabolism

[Histidine degradation, histidine => N-formiminoglutamate => glutamate (module M00045, complete in this genome)]
(1) L-Histidine => Urocanate. L-Histidine <=> Urocanate + Ammonia (R01168, EC 4.3.1.3). Catalysed by histidine ammonia-lyase: HAL (128048373).
(2) Urocanate => 4-Imidazolone-5-propanoate. 4-Imidazolone-5-propanoate <=> Urocanate + H2O (R02914, EC 4.2.1.49). Catalysed by urocanate hydratase: UROC1 (128050417).
(3) 4-Imidazolone-5-propanoate => N-Formimino-L-glutamate. 4-Imidazolone-5-propanoate + H2O <=> N-Formimino-L-glutamate (R02288, EC 3.5.2.7). Catalysed by imidazolonepropionase: AMDHD1 (128048706).
(4) N-Formimino-L-glutamate => N-Formyl-L-glutamate. Reaction R02286. No gene is listed for this step.
(5) N-Formyl-L-glutamate => L-Glutamate. Reaction R00525. No gene is listed for this step.
Alternative to steps 4-5: N-Formimino-L-glutamate <=> L-Glutamate. 5-Formiminotetrahydrofolate + L-Glutamate <=> Tetrahydrofolate + N-Formimino-L-glutamate (R02287, EC 2.1.2.5). Catalysed by glutamate formiminotransferase / formiminotetrahydrofolate cyclodeaminase: FTCD (128055217).

[Further reactions]
N(pi)-Methyl-L-histidine => beta-Alanyl-N(pi)-methyl-L-histidine. ATP + N(pi)-Methyl-L-histidine + beta-Alanine <=> ADP + Orthophosphate + beta-Alanyl-N(pi)-methyl-L-histidine (R03286, EC 6.3.2.11). Catalysed by carnosine synthase: CARNS1 (128068706).
beta-Alanyl-N(pi)-methyl-L-histidine => N(pi)-Methyl-L-histidine. beta-Alanyl-N(pi)-methyl-L-histidine + H2O <=> beta-Alanine + N(pi)-Methyl-L-histidine (R03288, EC 3.4.13.20). Catalysed by beta-Ala-His dipeptidase: CNDP1 (128067497).
Imidazole-4-acetaldehyde => Imidazole-4-acetate. Imidazole-4-acetaldehyde + NAD+ + H2O <=> Imidazole-4-acetate + NADH + H+ (R04065, EC 1.2.1.3). Catalysed by aldehyde dehydrogenase (NAD+): ALDH1B1 (128052611), ALDH2 (128062043), ALDH3A2 (128064488), 128069672; aldehyde dehydrogenase family 9 member A1: ALDH9A1 (128044457), 128045524; aldehyde dehydrogenase family 7 member A1: ALDH7A1 (128050616).
N-Formyl-L-aspartate => L-Aspartate. N-Formyl-L-aspartate + H2O <=> Formate + L-Aspartate (R00526, EC 3.5.1.15). Catalysed by aspartoacylase: ASPA (128065489).
L-Histidine => Carnosine. ATP + L-Histidine + beta-Alanine <=> ADP + Orthophosphate + Carnosine (R01164, EC 6.3.2.11). Catalysed by carnosine synthase: CARNS1.
Carnosine => L-Histidine. Carnosine + H2O <=> beta-Alanine + L-Histidine (R01166, EC 3.4.13.18, 3.4.13.20). Catalysed by beta-Ala-His dipeptidase: CNDP1; cytosolic nonspecific dipeptidase: CNDP2 (128067413).
L-Histidine => Histamine. L-Histidine <=> Histamine + CO2 (R01167, EC 4.1.1.22). Catalysed by histidine decarboxylase: HDC (128054546).
Histamine => Imidazole-4-acetaldehyde. Histamine + Oxygen + H2O <=> Imidazole-4-acetaldehyde + Ammonia + Hydrogen peroxide (R02150, EC 1.4.3.22). Catalysed by diamine oxidase: AOC1 (128046665).
Histamine => N-Methylhistamine. S-Adenosyl-L-methionine + Histamine <=> S-Adenosyl-L-homocysteine + N-Methylhistamine (R02155, EC 2.1.1.8). Catalysed by histamine N-methyltransferase: HNMT (128043691).
N-Methylhistamine => Methylimidazole acetaldehyde. N-Methylhistamine + H2O + Oxygen <=> Methylimidazole acetaldehyde + Ammonia + Hydrogen peroxide (R04674, EC 1.4.3.22, 1.4.3.4). Catalysed by monoamine oxidase: MAOB (128069783), MAOA (128069877); diamine oxidase: AOC1.
Methylimidazole acetaldehyde => Methylimidazoleacetic acid. Methylimidazole acetaldehyde + NAD+ + H2O <=> Methylimidazoleacetic acid + NADH + H+ (R04996, EC 1.2.1.5). Catalysed by aldehyde dehydrogenase (NAD(P)+): ALDH3A1 (128064489), ALDH3B1 (128068795), 128068951.
Carnosine => beta-Alanyl-N(pi)-methyl-L-histidine. S-Adenosyl-L-methionine + Carnosine <=> S-Adenosyl-L-homocysteine + beta-Alanyl-N(pi)-methyl-L-histidine (R02144, EC 2.1.1.22). Catalysed by carnosine N-methyltransferase: CARNMT1 (128052526).

[Modules complete in this genome]
Histidine degradation, histidine => N-formiminoglutamate => glutamate (M00045)
